A KEGG organism pathway
Organism: Apodemus sylvaticus (European woodmouse) (Eukaryotes > Animals > Mammals > Rodents)
Projected from a reference pathway through KEGG orthologs, so not all of it need apply to this organism.

[Interactions and regulation (reference wiring, genes placed by orthology)]
Lama2/Lama1 binds Dag1.
Dag1 binds Dag1.
Dag1 binds Dmd.
Dmd binds Actb/Actg1.
Itgb1 group (Itgb1, Itgb3, Itgb4, Itgb5, Itgb6, Itgb7, Itgb8) binds Actb/Actg1.
Sspn binds the complex of Sgcd + Sgcg/Sgcz + Sgcb + Sgca/Sgce.
Dtna binds the complex of Snta1/Sntb1/Sntb2 + Nos1 + Dmd.
Cav3 binds Nos1.
Tnnc1 binds Tnni3 and Tnnt2.
Tnnt2 binds Tnni3 and Tpm1 group (Tpm1, Tpm2, Tpm3, Tpm4).
Tnni3 binds Actc1.
Actc1 binds Tpm1 group.

[Genes]
127694105: angiotensin-converting enzyme [K01283; EC 3.4.15.1]
127694108: angiotensin-converting enzyme-like protein Ace3 [K01283; EC 3.4.15.1]
Tnf (127669947): tumor necrosis factor superfamily, member 2 [K03156]
Cacna1c (127679108): voltage-dependent calcium channel L type alpha-1C [K04850]
Cacna1d (127690805): voltage-dependent calcium channel L type alpha-1D [K04851]
Cacna1f (127675539): voltage-dependent calcium channel L type alpha-1F [K04853]
Cacna1s (127697637): voltage-dependent calcium channel L type alpha-1S [K04857]
Cacna2d1 (127678288): voltage-dependent calcium channel alpha-2/delta-1 [K04858]
Cacna2d2 (127688579): voltage-dependent calcium channel alpha-2/delta-2 [K04859]
Cacna2d3 (127691028): voltage-dependent calcium channel alpha-2/delta-3 [K04860]
Cacna2d4 (127679111): voltage-dependent calcium channel alpha-2/delta-4 [K04861]
Cacnb1 (127694220): voltage-dependent calcium channel beta-1 [K04862]
Cacnb2 (127664590): voltage-dependent calcium channel beta-2 [K04863]
Cacng1 (127695217): voltage-dependent calcium channel gamma-1 [K04866]
Cacng2 (127667811): voltage-dependent calcium channel gamma-2 [K04867]
Cacng3 (127679178): voltage-dependent calcium channel gamma-3 [K04868]
Cacng4 (127694235): voltage-dependent calcium channel gamma-4 [K04869]
Cacng5 (127694326): voltage-dependent calcium channel gamma-5 [K04870]
Cacng6 (127683316): voltage-dependent calcium channel gamma-6 [K04871]
Cacng7 (127683333): voltage-dependent calcium channel gamma-7 [K04872]
Cacng8 (127683326): voltage-dependent calcium channel gamma-8 [K04873]
Ryr2 (127664618): ryanodine receptor 2 [K04962]
Igf1 (127670511): insulin-like growth factor 1 [K05459]
Lama2 (127673590): laminin, alpha 1/2 [K05637]
Lama1 (127692898): laminin, alpha 1/2 [K05637]
Actb (127672380): (RefSeq) actin, cytoplasmic 1 [K05692]
Actg1 (127693448): (RefSeq) actin, cytoplasmic 2 [K05692]
Itgb1 (127672031): (RefSeq) integrin beta-1 [K05719]
Slc8a2 (127684085): solute carrier family 8 (sodium/calcium exchanger) [K05849]
Slc8a3 (127687174): solute carrier family 8 (sodium/calcium exchanger) [K05849]
Slc8a1 (127687647): solute carrier family 8 (sodium/calcium exchanger) [K05849]
Atp2a2 (127673349): P-type Ca2+ transporter type 2A [K05853; EC 7.2.2.10]
Atp2a3 (127695463): P-type Ca2+ transporter type 2A [K05853; EC 7.2.2.10]
Atp2a1 (127696617): P-type Ca2+ transporter type 2A [K05853; EC 7.2.2.10]
Tnnc1 (127691038): troponin C, slow skeletal and cardiac muscles [K05865]
Dag1 (127688545): dystroglycan 1 [K06265]
Itga2b (127694710): (RefSeq) integrin alpha-IIb isoform X1 [K06476]
Itga1 (127667024): (RefSeq) integrin alpha-1 [K06480]
Itga2 (127666819): (RefSeq) integrin alpha-2 [K06481]
Itga3 (127694058): (RefSeq) integrin alpha-3 [K06482]
Itga4 (127685514): (RefSeq) integrin alpha-4 [K06483]
Itga5 (127667695): (RefSeq) integrin alpha-5 [K06484]
Itga6 (127685455): (RefSeq) integrin alpha-6 isoform X1 [K06485]
Itgav (127685526): (RefSeq) integrin alpha-V isoform X1 [K06487]
Itgb3 (127695333): (RefSeq) integrin beta-3 [K06493]
Itgb4 (127693804): (RefSeq) integrin beta-4 isoform X1 [K06525]
Itga7 (127671196): (RefSeq) integrin alpha-7 isoform X1 [K06583]
Itga8 (127664759): integrin alpha 8 [K06584]
Itga9 (127688419): integrin alpha 9 [K06585]
Itga10 (127682188): integrin alpha 10 [K06586]
Itga11 (127688939): integrin alpha 11 [K06587]
Itgb5 (127665616): integrin beta 5 [K06588]
Itgb6 (127684175): (RefSeq) integrin beta-6 [K06589]
Itgb7 (127667988): (RefSeq) integrin beta-7 [K06590]
Itgb8 (127686786): (RefSeq) integrin beta-8 [K06591]
Prkaa1 (127666600): 5'-AMP-activated protein kinase, catalytic alpha subunit [K07198; EC 2.7.11.31]
Prkaa2 (127681012): 5'-AMP-activated protein kinase, catalytic alpha subunit [K07198; EC 2.7.11.31]
Prkab1 (127672604): 5'-AMP-activated protein kinase, regulatory beta subunit [K07199]
Prkab2 (127682918): 5'-AMP-activated protein kinase, regulatory beta subunit [K07199]
Prkag1 (127667267): 5'-AMP-activated protein kinase, regulatory gamma subunit [K07200]
Prkag2 (127678200): 5'-AMP-activated protein kinase, regulatory gamma subunit [K07200]
Prkag3 (127692918): 5'-AMP-activated protein kinase, regulatory gamma subunit [K07200]
Des (127692618): desmin [K07610]
Tpm3 (127683076): tropomyosin 3 [K09290]
Agt (127672083): angiotensinogen [K09821]
Myl2 (127672804): myosin regulatory light chain 2 [K10351]
Dmd (127674451): dystrophin [K10366]
Tpm1 (127688869): (RefSeq) tropomyosin alpha-1 chain isoform X1 [K10373]
Tpm2 (127680713): tropomyosin 2 [K10374]
Tpm4 (127668356): tropomyosin 4 [K10375]
Tnni3 (127666562): troponin I, cardiac muscle [K12044]
Tnnt2 (127697798): troponin T, cardiac muscle [K12045]
Actc1 (127684536): (RefSeq) actin, alpha cardiac muscle 1 isoform X1 [K12314]
Sgcd (127694815): delta-sarcoglycan [K12563]
Sgcg (127691444): gamma-sarcoglycan [K12564]
Sgca (127693893): alpha-sarcoglycan [K12565]
Sgcb (127696355): beta-sarcoglycan [K12566]
Ttn (127685502): (RefSeq) titin isoform X1 [K12567; EC 2.7.11.1]
Mybpc3 (127684860): myosin-binding protein C, cardiac-type [K12568]
Emd (127674324): emerin [K12569]
Lmna (127683141): lamin A/C [K12641]
Myl3 (127689585): myosin light chain 3 [K12749]
Cav3 (127677580): caveolin 3 [K12959]
Nos1 (127673026): nitric-oxide synthase, brain [K13240; EC 1.14.13.39]
Tgfb1 (127673103): transforming growth factor beta-1 [K13375]
Tgfb2 (127697600): transforming growth factor beta-2 [K13376]
Tgfb3 (127687097): transforming growth factor beta-3 [K13377]
Edn1 (127664660): endothelin-1 [K16366]
Sspn (127679407): sarcospan [K22194]
Snta1 (127686105): alpha-syntrophin [K24063]
Sntb1 (127667642): beta-syntrophin [K24064]
Sntb2 (127671733): beta-syntrophin [K24064]
Dtna (127663938): dystrobrevin alpha [K26998]
Sgce (127678339): epsilon-sarcoglycan [K27061]
Sgcz (127668599): zeta-sarcoglycan [K27062]

Name of this pathway: Hypertrophic cardiomyopathy - Apodemus sylvaticus (European woodmouse)
KEGG pathway asyl05410
Class: Human Diseases > Cardiovascular disease
